CD80
Organism: Sus scrofa

Receptors in cell-cell communication lists:
- CD274: listed by ConnectomeDB2025; inferred from the human pair; PMID 37036990
- CD28: listed by ConnectomeDB2025; inferred from the human pair; PMID 17953528, 7545666
- CTLA4 (Cytotoxic T-lymphocyte protein 4): listed by ConnectomeDB2025; inferred from the human pair; PMID 17953528